# Hormone signaling - Thrips palmi (melon thrips)
KEGG pathway tpal04081
Organism: Thrips palmi (melon thrips) (Eukaryotes > Animals > Insects > other Insecta)
Derived from the reference map by orthology, which does not show that the pathway is active here.
Class: Environmental Information Processing > Signaling molecules and interaction

[Interactions and regulation (reference wiring, genes placed by orthology)]
  Gbeta13F group (Gbeta13F, Gbeta5, Ggamma30A, 117649992 [GNAQ], 117652851 [GNG12]) activates norpA/Plc21C/117643273 [PLCB].
  Urodilatin activates 117641188 [NPR1]/117643023 [NPR1].
  117641188 [NPR1]/117643023 [NPR1] activates 3',5'-Cyclic GMP.
  3',5'-Cyclic GMP activates for/117648659 [PRKG1].
  117648464 [GNRHR] activates Gbeta13F group and Galphas group (Galphas, Gbeta13F, Gbeta5, Ggamma30A, 117652851 [GNG12]).
  Galphas group activates rut group (rut, Ac13E, 117639687 [ADCY3], 117643971 [ADCY5]).
  rut group activates 3',5'-Cyclic AMP.
  3',5'-Cyclic AMP activates 117639225 [PKA]/117652315 [PKA].
  117646269 [CRHR1] activates Gbeta13F group, Galphai group (Galphai, Galphao, Gbeta13F, Gbeta5, Ggamma30A, 117652851 [GNG12]) and Galphas group.
  Galphai group inhibits rut group.
  L-Noradrenaline/L-Adrenaline activates 117640044 [ADRA1A].
  117640044 [ADRA1A] activates Gbeta13F group.
  117654086 [HCRTR1] activates Gbeta13F group and Galphas group.
  Dopamine activates 117653672 [DRD1], Dop2R and the complex of 117653672 [DRD1] + Dop2R.
  Dop2R activates Galphai group.
  117653672 [DRD1] activates Galphas group.
  117653672 [DRD1] activates Gbeta13F group.
  117653672 [DRD1] binds Dop2R.
  Galphai group activates Nos.
  117653051 [AVP] activates 117640303 [AVPR1A].
  117640303 [AVPR1A] activates Galphas group.
  117640497 [OXTR] activates Gbeta13F group.
  117650445 [IGF1] activates 117641970 [IGF1R].
  117641970 [IGF1R] activates chico.
  chico activates Pi3K92E/Pi3K21B.
  Ilp4/117650333 [INS] activates 117644255 [INSR]/117651912 [INSR].
  117644255 [INSR]/117651912 [INSR] activates chico.
  beta-Endorphin activates 117642375 [OPRM1].
  117642375 [OPRM1] activates Gbeta13F group and Galphai group.
  117639959 [TSHR] activates Galphas group and Gbeta13F group.
  hop activates 117641607 [STAT5B].
  3',5'-Cyclic AMP activates Epac.
  117643339 [CCKAR] activates Gbeta13F group and cta group (cta, Gbeta13F, Gbeta5, Ggamma30A, 117652851 [GNG12]).
  cta group activates Rho1.
  Mad activates Med.
  Src64B activates Pi3K92E/Pi3K21B.
  117644645 [PTH1R] activates Gbeta13F group and Galphas group.

[Genes]
  Pi3K92E (117649659): phosphatidylinositol 4,5-bisphosphate 3-kinase catalytic subunit delta isoform [K00922; EC 2.7.1.153]
  Pi3K21B (117651645): phosphatidylinositol 3-kinase regulatory subunit alpha isoform X1 [K02649]
  117640044: adrenergic receptor alpha-1A [K04135]
  117653672: dopamine receptor D1 [K04144]
  Dop2R (117654382): dopamine receptor D2 [K04145]
  117643339: cholecystokinin A receptor [K04194]
  117642375: mu-type opioid receptor [K04215]
  117640303: arginine vasopressin receptor 1A [K04226]
  117640497: oxytocin receptor [K04229]
  117654086: hypocretin (orexin) receptor 1 [K04238]
  117639959: lutropin-choriogonadotropic hormone receptor-like [K04249]
  117648464: gonadotropin-releasing hormone receptor [K04280]
  117639225: cAMP-dependent protein kinase catalytic subunit 1-like [K04345; EC 2.7.11.11]
  117652315: cAMP-dependent protein kinase catalytic subunit 1 [K04345; EC 2.7.11.11]
  cta (117644422): guanine nucleotide-binding protein subunit alpha homolog [K04346]
  117652851: guanine nucleotide-binding protein subunit gamma-1-like [K04347]
  Epac (117645704): rap guanine nucleotide exchange factor 4 [K04351]
  hop (117648278): tyrosine-protein kinase hopscotch [K04447; EC 2.7.10.2]
  Med (117647197): mothers against decapentaplegic homolog 4 [K04501]
  Rho1 (117639766): ras-like GTP-binding protein Rho1 isoform X1 [K04513]
  Ilp4 (117650332): LIRP [K04526]
  117650333: LIRP-like isoform X1 [K04526]
  117644255: LOW QUALITY PROTEIN: insulin receptor-like [K04527; EC 2.7.10.1]
  117651912: insulin-like growth factor 1 receptor [K04527; EC 2.7.10.1]
  Galphao (117647974): guanine nucleotide-binding protein G(o) subunit alpha [K04534]
  Gbeta13F (117643270): guanine nucleotide-binding protein G(I)/G(S)/G(T) subunit beta-1 [K04536]
  Gbeta5 (117648583): guanine nucleotide-binding protein subunit beta-5a [K04539]
  Ggamma30A (117645963): guanine nucleotide-binding protein G(I)/G(S)/G(O) subunit gamma-13 [K04547]
  117646269: diuretic hormone receptor-like isoform X1 [K04578]
  117644645: parathyroid hormone receptor 1 [K04585]
  Galphai (117639264): guanine nucleotide-binding protein G(i) subunit alpha [K04630]
  Galphas (117645846): guanine nucleotide-binding protein G(s) subunit alpha [K04632]
  117649992: guanine nucleotide-binding protein G(q) subunit alpha isoform X1 [K04634]
  sax (117654434): activin receptor type-1 [K04675; EC 2.7.11.30]
  Mad (117654331): mothers against decapentaplegic homolog 1 [K04676]
  117641970: uncharacterized protein LOC117641970 [K05087; EC 2.7.10.1]
  117653051: arginine vasopressin [K05242]
  117650445: uncharacterized protein LOC117650445 [K05459]
  Src64B (117650629): tyrosine-protein kinase Src64B [K05704; EC 2.7.10.2]
  117643273: 1-phosphatidylinositol 4,5-bisphosphate phosphodiesterase-like isoform X1 [K05858; EC 3.1.4.11]
  norpA (117643539): 1-phosphatidylinositol 4,5-bisphosphate phosphodiesterase isoform X1 [K05858; EC 3.1.4.11]
  Plc21C (117654426): 1-phosphatidylinositol 4,5-bisphosphate phosphodiesterase classes I and II isoform X1 [K05858; EC 3.1.4.11]
  AdipoR (117653820): adiponectin receptor [K07297]
  Lkb1 (117644392): serine/threonine-protein kinase STK11 [K07298; EC 2.7.11.1]
  117648659: cGMP-dependent protein kinase, isozyme 1-like [K07376; EC 2.7.11.12]
  for (117650290): cGMP-dependent protein kinase, isozyme 2 forms cD4/T1/T3A/T3B [K07376; EC 2.7.11.12]
  rut (117645669): Ca(2+)/calmodulin-responsive adenylate cyclase isoform X1 [K08041; EC 4.6.1.1]
  117639687: adenylate cyclase type 3-like [K08043; EC 4.6.1.1]
  117643971: adenylyl cyclase 78C-like [K08045; EC 4.6.1.1]
  Ac13E (117647999): adenylate cyclase type 9 [K08049; EC 4.6.1.1]
  kar (117652198): monocarboxylate transporter 10 isoform X1 [K08187]
  117641607: signal transducer and activator of transcription 5B-like isoform X1 [K11224]
  117641188: LOW QUALITY PROTEIN: atrial natriuretic peptide receptor 1 [K12323; EC 4.6.1.2]
  117643023: atrial natriuretic peptide receptor 1 [K12323; EC 4.6.1.2]
  Nos (117639716): LOW QUALITY PROTEIN: nitric oxide synthase, salivary gland [K13240; EC 1.14.13.39]
  117650319: LOW QUALITY PROTEIN: bone morphogenetic protein receptor type-1B-like [K13578; EC 2.7.11.30]
  chico (117647689): mucin-12 isoform X1 [K16172]
